A KEGG organism pathway
Organism: Ipomoea nil (Japanese morning glory) (Eukaryotes > Plants > Eudicots > Morning-glory family)
Genes are placed on KEGG's reference pathway by orthology. The organism may not use every step.

## Reaction sequence 1 (genes listed for only part of it)
Step 1: Tetrahydrofolate <=> 5,10-Methylenetetrahydrofolate. 5,10-Methylenetetrahydrofolate + Glycine + H2O <=> Tetrahydrofolate + L-Serine (R00945, EC 2.1.2.1). Catalysed by glycine hydroxymethyltransferase: 109167251, 109168511, 109179862, 109179001, 109186573, 109170408, 109153312, 109169913.
Step 2: 5,10-Methylenetetrahydrofolate <=> 5,10-Methenyltetrahydrofolate. Reaction R01220. No gene is listed for this step.
Step 3: 5,10-Methenyltetrahydrofolate <=> 10-Formyltetrahydrofolate. Reaction R01655. No gene is listed for this step.
Step 4: 10-Formyltetrahydrofolate <=> Tetrahydrofolate. Tetrahydrofolate + Formate + ATP <=> ADP + Orthophosphate + 10-Formyltetrahydrofolate (R00943, EC 6.3.4.3). Catalysed by formate--tetrahydrofolate ligase: 109152405.

## Further reactions
  Tetrahydrofolate <=> 5,10-Methylenetetrahydrofolate. [Protein]-S8-aminomethyldihydrolipoyllysine + Tetrahydrofolate <=> Dihydrolipoylprotein + 5,10-Methylenetetrahydrofolate + Ammonia (R04125, EC 2.1.2.10). Catalysed by glycine cleavage system T protein (aminomethyltransferase): 109169666.
  5,10-Methylenetetrahydrofolate <=> Dihydrofolate. dUMP + 5,10-Methylenetetrahydrofolate <=> Dihydrofolate + dTMP (R02101, EC 2.1.1.45). Catalysed by dihydrofolate reductase / thymidylate synthase: 109165210, 109161459.
  Dihydrofolate <=> Tetrahydrofolate. Tetrahydrofolate + NAD+ <=> Dihydrofolate + NADH + H+ (R00936, EC 1.5.1.3). Catalysed by dihydrofolate reductase / thymidylate synthase: 109165210, 109161459.
  Dihydrofolate <=> Tetrahydrofolate. Tetrahydrofolate + NADP+ <=> Dihydrofolate + NADPH + H+ (R00939, EC 1.5.1.3). Catalysed by dihydrofolate reductase / thymidylate synthase: 109165210, 109161459.
  5,10-Methylenetetrahydrofolate => 5-Methyltetrahydrofolate. 5-Methyltetrahydrofolate + NAD+ <=> 5,10-Methylenetetrahydrofolate + NADH + H+ (R07168, EC 1.5.1.54). Catalysed by methylenetetrahydrofolate reductase (NADH): 109158104, 109170019.
  5,10-Methenyltetrahydrofolate => Folinic acid. Folinic acid <=> 5,10-Methenyltetrahydrofolate + H2O (R02300, EC 2.1.2.10). Catalysed by glycine cleavage system T protein (aminomethyltransferase): 109169666.
  Folinic acid => 5,10-Methenyltetrahydrofolate. ATP + Folinic acid + H+ <=> ADP + Orthophosphate + 5,10-Methenyltetrahydrofolate (R02301, EC 6.3.3.2). Catalysed by 5-formyltetrahydrofolate cyclo-ligase: 109149123, 109149149, 109166233.
  5,10-Methenyltetrahydrofolate => Tetrahydrofolate. 5'-Phosphoribosylglycinamide + 5,10-Methenyltetrahydrofolate + H2O <=> 5'-Phosphoribosyl-N-formylglycinamide + Tetrahydrofolate (R04326, EC 2.1.2.2). Catalysed by phosphoribosylglycinamide formyltransferase: 109154831.
  10-Formyltetrahydrofolate => Tetrahydrofolate. 10-Formyltetrahydrofolate + H2O <=> Formate + Tetrahydrofolate (R00944, EC 3.5.1.10). Catalysed by formyltetrahydrofolate deformylase: 109169072.
  10-Formyltetrahydrofolate => Tetrahydrofolate. L-Methionyl-tRNA + 10-Formyltetrahydrofolate <=> Tetrahydrofolate + N-Formylmethionyl-tRNA (R03940, EC 2.1.2.9). Catalysed by methionyl-tRNA formyltransferase: 109177509.
  10-Formyltetrahydrofolate <=> Tetrahydrofolate. 10-Formyltetrahydrofolate + 5'-Phosphoribosylglycinamide <=> Tetrahydrofolate + 5'-Phosphoribosyl-N-formylglycinamide (R04325, EC 2.1.2.2). Catalysed by phosphoribosylglycinamide formyltransferase: 109154831.
  10-Formyltetrahydrofolate <=> Tetrahydrofolate. 10-Formyltetrahydrofolate + 1-(5'-Phosphoribosyl)-5-amino-4-imidazolecarboxamide <=> Tetrahydrofolate + 1-(5'-Phosphoribosyl)-5-formamido-4-imidazolecarboxamide (R04560, EC 2.1.2.3). Catalysed by phosphoribosylaminoimidazolecarboxamide formyltransferase / IMP cyclohydrolase: 109165114.
  Folate => Tetrahydrofolate. Tetrahydrofolate + 2 NAD+ <=> Folate + 2 NADH + 2 H+ (R00937, EC 1.5.1.3). Catalysed by dihydrofolate reductase / thymidylate synthase: 109165210, 109161459.
  Folate => Tetrahydrofolate. Tetrahydrofolate + 2 NADP+ <=> Folate + 2 NADPH + 2 H+ (R00940, EC 1.5.1.3). Catalysed by dihydrofolate reductase / thymidylate synthase: 109165210, 109161459.
  Folate <=> Dihydrofolate. Dihydrofolate + NAD+ <=> Folate + NADH + H+ (R02235, EC 1.5.1.3). Catalysed by dihydrofolate reductase / thymidylate synthase: 109165210, 109161459.
  Folate <=> Dihydrofolate. Dihydrofolate + NADP+ <=> Folate + NADPH + H+ (R02236, EC 1.5.1.3). Catalysed by dihydrofolate reductase / thymidylate synthase: 109165210, 109161459.

Name of this pathway: One carbon pool by folate - Ipomoea nil (Japanese morning glory)
KEGG pathway ini00670
Class: Metabolism > Metabolism of cofactors and vitamins

## Modules complete in this genome
  Tetrahydrofolate biosynthesis, GTP => THF (M00126)
  Betaine biosynthesis, choline => betaine (M00555)
  Glycine cleavage system (M00621)
